CTP biosynthesis via salvage pathway in Sapayoa aenigma

Class: Pyrimidine metabolism. Proteins placed by automatic annotation (unreviewed entries).

Sub-pathway: CTP from cytidine
Step 1 of 3: uridine/cytidine kinase (EC 2.7.1.48). Genes: Uck1 (SAPAEN_R10702, A0A7K7SMC4)
  uridine + ATP = UMP + ADP + H(+) [RHEA:16825]
  cytidine + ATP = CMP + ADP + H(+) [RHEA:24674]
Step 1 of 3: uridine/cytidine kinase (EC 2.7.1.48). Genes: Uckl1_0 (SAPAEN_R05953, A0A7K7SJ48), Uck2 (SAPAEN_R10739, A0A7K7SR76)
  cytidine + ATP = CMP + ADP + H(+) [RHEA:24674]
  uridine + ATP = UMP + ADP + H(+) [RHEA:16825]
